# Ascorbate and aldarate metabolism - Vulgatibacter incomptus
KEGG pathway vin00053
Organism: Vulgatibacter incomptus (Prokaryotes > Bacteria > Myxococcota > Vulgatibacter)
Derived from the reference map by orthology, which does not show that the pathway is active here.
Class: Metabolism > Carbohydrate metabolism

[UDP-GlcA/GalA biosynthesis, UDP-Glc => UDP-GlcA => UDP-GalA (module M00999, complete in this genome)]
(1) UDP-glucose => UDP-glucuronate. UDP-glucose + H2O + 2 NAD+ <=> UDP-glucuronate + 2 NADH + 2 H+ (R00286, EC 1.1.1.22). Catalysed by UDPglucose 6-dehydrogenase: AKJ08_2626.
(2) UDP-glucuronate <=> UDP-D-galacturonate (R01385, EC 5.1.3.6). Catalysed by UDP-glucuronate 4-epimerase: AKJ08_2627.

[Further reactions]
  D-Glucuronolactone <=> D-Glucarate. D-Glucuronolactone + NAD+ + 2 H2O <=> D-Glucarate + NADH + H+ (R02957, EC 1.2.1.3). Catalysed by aldehyde dehydrogenase (NAD+): AKJ08_0456.
  2,5-Dioxopentanoate <=> 2-Oxoglutarate. 2,5-Dioxopentanoate + NADP+ + H2O <=> 2-Oxoglutarate + NADPH + H+ (R00264, EC 1.2.1.3). Catalysed by aldehyde dehydrogenase (NAD+): AKJ08_0456.

[Modules complete in this genome]
  UDP-GlcA/GalA biosynthesis, UDP-Glc => UDP-GlcA => UDP-GalA (M00999)
